Respiratory complex II (succinate dehydrogenase) in Theobroma cacao

Organism: Theobroma cacao. PlantSEED functional roles with their genes and reactions; genes were assigned by protein similarity to curated Arabidopsis enzymes.

Succinate dehydrogenase (ubiquinone) flavoprotein subunit SDH1/SDHA (EC 1.3.5.1)
  genes: Thecc1EG000401t1
  Succinate + Ubiquinone-8 => Fumarate + Ubiquinol-8
Succinate dehydrogenase (ubiquinone) iron-sulfur subunit SDH2/SDHB (EC 1.3.5.1)
  genes: Thecc1EG017067t1, Thecc1EG001136t1
  Succinate + Ubiquinone-8 => Fumarate + Ubiquinol-8
Succinate dehydrogenase (ubiquinone) plant-specific subunit SDH5
  genes: Thecc1EG033877t1
  Succinate + Ubiquinone-8 => Fumarate + Ubiquinol-8
Succinate dehydrogenase (ubiquinone) plant-specific subunit SDH6
  genes: Thecc1EG041185t1
  Succinate + Ubiquinone-8 => Fumarate + Ubiquinol-8
Succinate dehydrogenase (ubiquinone) plant-specific subunit SDH7
  genes: Thecc1EG011992t1
  Succinate + Ubiquinone-8 => Fumarate + Ubiquinol-8

Class: Energy

MetaCyc pathways covered: aerobic respiration I (cytochrome c); aerobic respiration III (alternative oxidase pathway)